A KEGG organism pathway
Organism: Anguilla anguilla (European eel) (Eukaryotes > Animals > Fishes > other Teleostei)
Derived from the reference map by orthology, which does not show that the pathway is active here.

Interactions and regulation (reference wiring, genes placed by orthology):
- Key: -> activation, -| inhibition, => induced expression, =| repressed expression, --- binding, -+- dissociation, ..> indirect effect, -/- lost interaction, ... state change.
- 118215281 [AMFR]/118227698 [AMFR] -> the complex of ubc group (ubc, ubb, 118225582 [RP-L40e], 118228946 [RP-L40e], 118218414 [RP-S27Ae], 118219708 [RP-S27Ae]) + mfn1b group (mfn1b, mfn2, rhot1b, rhot2, fkbp8, tomm70, 118229930 [MFN1], 118217316 [RHOT1], 118230475 [FKBP8]) (ubiquitination)
- smurf2/smurf1/118216602 [SMURF] -> the complex of ubc group + mfn1b group (ubiquitination)
- traf2b/118206207 [TRAF2]/118213211 [TRAF2] -> the complex of ubc group + mfn1b group (ubiquitination)
- marchf5l/marchf5 -> the complex of ubc group + mfn1b group (ubiquitination)
- 118227463 [AMBRA1] -> pink1; huwe1
- pink1 -> bcl2l1 (phosphorylation)
- bcl2l1 -| pgam5
- pgam5 -| fundc1 (dephosphorylation)
- fundc1 --- gabarapl2 group (gabarapl2, map1lc3a, map1lc3b, map1lc3c, map1lc3cl, zgc:92606, 118223287 [GABARAP], 118226795 [GABARAP], 118235849 [GABARAP])
- huwe1 -> the complex of ubc group + mfn1b group (ubiquitination)
- the complex of pink1 + tomm40/118234355 [TOM40]/si:dkey-71l1.1 + tomm70 + 118216578 [TOM20]/118217878 [TOM20] + tomm7 -> siah1/118215177 [SIAH1]; arih1/118227581 [ARIH1]; becn1
- the complex of pink1 + tomm40/118234355 [TOM40]/si:dkey-71l1.1 + tomm70 + 118216578 [TOM20]/118217878 [TOM20] + tomm7 -> prkn (phosphorylation)
- arih1/118227581 [ARIH1] -> the complex of ubc group + mfn1b group (ubiquitination)
- siah1/118215177 [SIAH1] -> the complex of ubc group + mfn1b group (ubiquitination)
- prkn -> the complex of ubc group + mfn1b group (ubiquitination)
- prkn -| mfn2
- mfn2 --- opa1/118230240 [OPA1]
- mul1/mul2/mul3 -> the complex of ubc group + mfn1b group (ubiquitination)
- tbk1 -> sqstm1; calcoco2; optn (phosphorylation)
- calcoco2 --- gabarapl2 group
- sqstm1 --- gabarapl2 group
- optn --- gabarapl2 group
- 118215451 [USP8]/118227102 [USP8] -> prkn
- 118219261 [USP15]/118232356 [USP15] -| mfn1b group
- mfn1b group --- tax1bp1b/118233734 [TAX1BP1]; sqstm1; calcoco2; optn; nbr1b/118220731 [NBR1]
- tax1bp1b/118233734 [TAX1BP1] --- gabarapl2 group
- nbr1b/118220731 [NBR1] --- gabarapl2 group
- 118206527 [USP30] -| mfn1b group
- csnk2a2b group (csnk2a2b, csnk2b, 118211362 [CSNK2A], 118213130 [CSNK2A], 118226700 [CSNK2A], zgc:86598, 118213539 [CSNK2B]) -| fundc1 (phosphorylation)
- 118208301 [SRC]/118211550 [SRC] -| fundc1 (phosphorylation)
- ulk1a/ulk1b -> fundc1; bnip3/zgc:73226/118217868 [BNIP3]; bnip3la/118212903 [BNIP3L] (phosphorylation)
- bnip3la/118212903 [BNIP3L] --- gabarapl2 group
- bnip3/zgc:73226/118217868 [BNIP3] --- gabarapl2 group
- eif2ak3 -> eif2s1a (phosphorylation)
- eif2s1a -> atf4b/atf4a
- atf4b/atf4a => prkn
- nras group (nras, rras, 118215356 [HRAS], 118227896 [HRAS], zgc:55558, 118218999 [KRAS], si:ch73-116o1.2, 118215423 [RRAS2], 118228079 [RRAS2]) -> hif1al/hif1aa/118229931 [HIF1A] (indirect effect)
- hif1al/hif1aa/118229931 [HIF1A] => bnip3/zgc:73226/118217868 [BNIP3]; bnip3la/118212903 [BNIP3L]
- mapk10 group (mapk10, mapk8a, mapk8b, mapk9, 118236139 [JNK]) -> june/jun (phosphorylation)
- e2f1 => bnip3/zgc:73226/118217868 [BNIP3]
- rela/118236176 [RELA] =| bnip3/zgc:73226/118217868 [BNIP3]
- bcl2l13 --- gabarapl2 group
- fkbp8/118230475 [FKBP8] --- gabarapl2 group
- mul1/mul2/mul3 --- gabarapl2 group
- 118219114 [SAM50]/118231045 [SAM50] --- gabarapl2 group
- phb2b --- gabarapl2 group
- nlrx1 --- gabarapl2 group
- mtx3/mtx2/118234681 [MTX] --- gabarapl2 group
- foxo3b/foxo3a -> cited2
- cited2 =| bnip3la/118212903 [BNIP3L]
- sp1/118208449 [SP1] => bnip3la/118212903 [BNIP3L]
- tp53/118223000 [TP53] => bnip3la/118212903 [BNIP3L]
- rabgef1l/rabgef1/118207008 [RABGEF1] -> rab5ab group (rab5ab, rab5aa, rab5b, rab5c, 118210692 [RAB5B], 118217043 [RAB5C])
- the complex of mon1ba/mon1a + ccz1 -> rab7b group (rab7b, rab7a, 118207699 [RAB7A], zgc:100918)
- prkn -> mitfa; tfeb/118208728 [TFEB]; tfe3a (indirect effect)
- fis1 -> tbc1d15/tbc1d17/si:dkey-238d18.4
- tbc1d15/tbc1d17/si:dkey-238d18.4 -> rab7b group

Genes:
- 118215356: GTPase HRas [K02833]
- 118227896: GTPase HRas [K02833]
- 118225582: ubiquitin-60S ribosomal protein L40 [K02927]
- 118228946: ubiquitin-60S ribosomal protein L40 [K02927]
- 118218414: ubiquitin-40S ribosomal protein S27a [K02977]
- 118219708: ubiquitin-40S ribosomal protein S27a-like [K02977]
- 118211362: casein kinase II subunit alpha [K03097; EC 2.7.11.1]
- 118213130: casein kinase II subunit alpha-like isoform X1 [K03097; EC 2.7.11.1]
- csnk2a2b (118215774): casein kinase II subunit alpha' [K03097; EC 2.7.11.1]
- 118226700: casein kinase II subunit alpha' [K03097; EC 2.7.11.1]
- zgc:86598 (118234325): STKc_CK2_alpha domain-containing protein [K03097; EC 2.7.11.1]
- 118213539: casein kinase II subunit beta [K03115]
- csnk2b (118233116): casein kinase II subunit beta [K03115]
- 118206207: TNF receptor-associated factor 2-like [K03173; EC 2.3.2.27]
- traf2b (118212933): TNF receptor-associated factor 2 isoform X1 [K03173; EC 2.3.2.27]
- 118213211: TNF receptor-associated factor 2-like isoform X1 [K03173; EC 2.3.2.27]
- eif2s1a (118214352): eukaryotic translation initiation factor 2 subunit 1a [K03237]
- atf4b (118217257): activating transcription factor 4b isoform X1 [K04374]
- atf4a (118220191): cyclic AMP-dependent transcription factor ATF-4 [K04374]
- mapk10 (118212863): mitogen-activated protein kinase 10 isoform X1 [K04440; EC 2.7.11.24]
- mapk8a (118217861): mitogen-activated protein kinase 8 isoform X1 [K04440; EC 2.7.11.24]
- mapk8b (118220848): mitogen-activated protein kinase 8 isoform X1 [K04440; EC 2.7.11.24]
- mapk9 (118223663): mitogen-activated protein kinase 9 isoform X1 [K04440; EC 2.7.11.24]
- 118236139: mitogen-activated protein kinase 9-like [K04440; EC 2.7.11.24]
- june (118212138): LOW QUALITY PROTEIN: junE proto-oncogene, AP-1 transcription factor subunit [K04448]
- jun (118226519): transcription factor AP-1 [K04448]
- 118223000: cellular tumor antigen p53-like [K04451]
- tp53 (118235846): cellular tumor antigen p53 isoform X1 [K04451]
- 118215177: E3 ubiquitin-protein ligase Siah1-like [K04506; EC 2.3.2.27]
- siah1 (118227353): E3 ubiquitin-protein ligase Siah1 isoform X1 [K04506; EC 2.3.2.27]
- prkn (118218150): E3 ubiquitin-protein ligase parkin isoform X1 [K04556; EC 2.3.2.31]
- bcl2l1 (118211291): bcl-2-like protein 1 [K04570]
- 118216602: E3 ubiquitin-protein ligase SMURF1-like isoform X1 [K04678; EC 2.3.2.26]
- smurf2 (118220408): E3 ubiquitin-protein ligase SMURF2 [K04678; EC 2.3.2.26]
- smurf1 (118220601): E3 ubiquitin-protein ligase SMURF1 isoform X1 [K04678; EC 2.3.2.26]
- 118208449: transcription factor Sp1 [K04684]
- sp1 (118211736): transcription factor Sp1 [K04684]
- rela (118223522): transcription factor p65 [K04735]
- 118236176: transcription factor p65 [K04735]
- tbk1 (118232151): serine\/threonine-protein kinase TBK1 isoform X1 [K05410; EC 2.7.11.10]
- pink1 (118208536): serine\/threonine-protein kinase PINK1, mitochondrial [K05688; EC 2.7.11.1]
- 118208301: proto-oncogene tyrosine-protein kinase Src isoform X1 [K05704; EC 2.7.10.2]
- 118211550: proto-oncogene tyrosine-protein kinase Src-like isoform X1 [K05704; EC 2.7.10.2]
- mfn2 (118207810): mitofusin 2 [K06030; EC 3.6.5.-]
- 118219114: sorting and assembly machinery component 50 homolog A-like [K07277]
- 118231045: sorting and assembly machinery component 50 homolog A isoform X1 [K07277]
- zgc:55558 (118216525): GTPase HRas [K07827]
- 118218999: GTPase KRas [K07827]
- nras (118208260): GTPase NRas [K07828]
- 118215423: Ras-related protein R-Ras2 [K07830]
- rras (118217335): ras-related protein R-Ras [K07830]
- 118228079: Ras-related protein R-Ras2 [K07830]
- si:ch73-116o1.2 (118223901): ras-related protein M-Ras [K07831]
- 118217316: mitochondrial Rho GTPase 1 [K07870; EC 3.6.5.-]
- rhot1b (118221205): mitochondrial Rho GTPase 1 [K07870; EC 3.6.5.-]
- rhot2 (118221595): mitochondrial Rho GTPase 2 [K07871; EC 3.6.5.-]
- rab5ab (118207179): Ras-related protein Rab-5A [K07887]
- rab5aa (118233394): Ras-related protein Rab-5A [K07887]
- 118210692: Ras-related protein Rab-5B [K07888]
- rab5b (118223726): Ras-related protein Rab-5B [K07888]
- 118217043: Ras-related protein Rab-5C [K07889]
- rab5c (118221183): Ras-related protein Rab-5C [K07889]
- rab7b (118206546): Ras-related protein Rab-7A [K07897; EC 3.6.5.2]
- 118207699: Ras-related protein Rab-7A [K07897; EC 3.6.5.2]
- rab7a (118211183): Ras-related protein Rab-7A [K07897; EC 3.6.5.2]
- zgc:100918 (118213405): Ras-related protein Rab-7A [K07897; EC 3.6.5.2]
- hif1al (118209396): hypoxia-inducible factor 1 alpha [K08268]
- hif1aa (118229087): hypoxia-inducible factor 1 alpha [K08268]
- 118229931: hypoxia-inducible factor 1 alpha [K08268]
- becn1 (118220722): beclin [K08334]
- gabarapl2 (118215690): gamma-aminobutyric acid receptor-associated protein-like 2 [K08341]
- zgc:92606 (118221613): gamma-aminobutyric acid receptor-associated protein-like 1 [K08341]
- 118223287: gamma-aminobutyric acid receptor-associated protein-like [K08341]
- 118226795: gamma-aminobutyric acid receptor-associated protein-like 2 [K08341]
- 118235849: gamma-aminobutyric acid receptor-associated protein [K08341]
- ubc (118212292): polyubiquitin-C [K08770]
- ubb (118236660): polyubiquitin-B [K08770]
- eif2ak3 (118226796): eukaryotic translation initiation factor 2-alpha kinase 3 [K08860; EC 2.7.11.1]
- tfe3a (118207766): transcription factor E3 [K09105]
- foxo3b (118229656): forkhead box protein O3 [K09408]
- foxo3a (118233917): forkhead box protein O3 [K09408]
- mitfa (118211220): microphthalmia-associated transcription factor [K09455]
- fkbp8 (118225199): peptidyl-prolyl cis-trans isomerase FKBP8 [K09574; EC 5.2.1.8]
- 118230475: peptidyl-prolyl cis-trans isomerase FKBP8-like [K09574; EC 5.2.1.8]
- map1lc3a (118211489): microtubule-associated proteins 1A/1B light chain 3A [K10435]
- map1lc3b (118215716): microtubule-associated proteins 1A/1B light chain 3B [K10435]
- map1lc3c (118221313): microtubule-associated proteins 1A/1B light chain 3C [K10435]
- map1lc3cl (118222191): microtubule-associated proteins 1A/1B light chain 3C [K10435]
- huwe1 (118207769): E3 ubiquitin-protein ligase HUWE1 isoform X1 [K10592; EC 2.3.2.26]
- 118215281: E3 ubiquitin-protein ligase AMFR-like [K10636; EC 2.3.2.36]
- 118227698: E3 ubiquitin-protein ligase AMFR-like [K10636; EC 2.3.2.36]
- marchf5l (118212556): E3 ubiquitin-protein ligase MARCHF5 [K10660; EC 2.3.2.27]
- marchf5 (118217916): E3 ubiquitin-protein ligase MARCH5 [K10660; EC 2.3.2.27]
- tomm40 (118229965): mitochondrial import receptor subunit TOM40 homolog [K11518]
- 118234355: mitochondrial import receptor subunit TOM40 homolog [K11518]
- si:dkey-71l1.1 (118235476): mitochondrial import receptor subunit TOM40B [K11518]
- 118215451: ubiquitin carboxyl-terminal hydrolase 8-like isoform X1 [K11839; EC 3.4.19.12]
- 118227102: ubiquitin carboxyl-terminal hydrolase 8-like isoform X1 [K11839; EC 3.4.19.12]
- 118206527: ubiquitin carboxyl-terminal hydrolase 30-like isoform X1 [K11851; EC 3.4.19.12]
- arih1 (118215043): E3 ubiquitin-protein ligase arih1 [K11968; EC 2.3.2.31]
- 118227581: E3 ubiquitin-protein ligase arih1-like isoform X1 [K11968; EC 2.3.2.31]
- nlrx1 (118209000): NLR family member X1 [K12653]
- vcp (118206559): LOW QUALITY PROTEIN: transitional endoplasmic reticulum ATPase [K13525]
- 118213001: transitional endoplasmic reticulum ATPase [K13525]
- zgc:136908 (118219787): transitional endoplasmic reticulum ATPase [K13525]
- sqstm1 (118223874): sequestosome-1 [K14381]
- zgc:73226 (118212186): BCL2/adenovirus E1B 19 kDa protein-interacting protein 3 isoform X1 [K15464]
- 118217868: BCL2/adenovirus E1B 19 kDa protein-interacting protein 3-like [K15464]
- bnip3 (118220825): BCL2/adenovirus E1B 19 kDa protein-interacting protein 3 [K15464]
- bnip3la (118206420): BCL2 interacting protein 3 like a [K15465]
- 118212903: BCL2/adenovirus E1B 19 kDa protein-interacting protein 3-like [K15465]
- bcl2l13 (118231016): Bcl-2-like protein 13 [K15485]
- 118208728: transcription factor EB [K15590]
- tfeb (118211261): LOW QUALITY PROTEIN: transcription factor EB [K15590]
- pgam5 (118206166): serine/threonine-protein phosphatase PGAM5, mitochondrial isoform X1 [K15637; EC 3.1.3.16]
- mul1 (118211917): mitochondrial ubiquitin ligase activator of NFKB 1 [K15688; EC 2.3.2.27]
- mul2 (118229112): mitochondrial ubiquitin ligase activator of nfkb 1-A [K15688; EC 2.3.2.27]
- mul3 (118230284): mitochondrial ubiquitin ligase activator of nfkb 1-A [K15688; EC 2.3.2.27]
- opa1 (118226515): optic atrophy protein 1 [K17079; EC 3.6.5.5]
- 118230240: optic atrophy protein 1 [K17079; EC 3.6.5.5]
- phb2b (118226621): prohibitin 2 [K17081]
- e2f1 (118207213): transcription factor E2F1 [K17454]
- tomm70 (118223309): mitochondrial import receptor subunit TOM70 [K17768]
- 118216578: mitochondrial import receptor subunit TOM20 homolog [K17770]
- 118217878: mitochondrial import receptor subunit TOM20 homolog [K17770]
- tomm7 (118232736): mitochondrial import receptor subunit TOM7 homolog [K17771]
- mtx3 (118206868): metaxin [K17776]
- mtx2 (118223843): metaxin [K17776]
- 118234681: metaxin [K17776]
- atg9a (118223533): autophagy-related protein 9 [K17907]
- atg9b (118233739): autophagy-related protein 9 [K17907]
- fis1 (118222944): mitochondrial fission 1 protein [K17969]
- 118227463: activating molecule in BECN1-regulated autophagy protein 1 [K17985]
- fundc1 (118213587): FUN14 domain-containing protein 1 [K17986]
- nbr1b (118216770): next to BRCA1 gene 1 protein [K17987]
- 118220731: next to BRCA1 gene 1 protein [K17987]
- tbc1d17 (118216693): TBC1 domain family member 17 [K19945]
- optn (118232098): optineurin [K19946]
- 118207008: Rab5 GDP/GTP exchange factor [K20131]
- rabgef1l (118210356): Rab5 GDP/GTP exchange factor [K20131]
- rabgef1 (118236136): Rab5 GDP/GTP exchange factor [K20131]
- tbc1d15 (118219165): TBC1 domain family member 15 [K20168]
- si:dkey-238d18.4 (118227964): TBC1 domain family member 15 [K20168]
- mon1ba (118207891): vacuolar fusion protein MON1 [K20195]
- mon1a (118211473): vacuolar fusion protein MON1 [K20195]
- 118219261: ubiquitin carboxyl-terminal hydrolase 15-like isoform X1 [K21343; EC 3.4.19.12]
- 118232356: ubiquitin carboxyl-terminal hydrolase 15-like isoform X1 [K21343; EC 3.4.19.12]
- tax1bp1b (118222755): Tax1-binding protein 1 [K21347]
- 118233734: Tax1-binding protein 1 [K21347]
- calcoco2 (118221729): calcium-binding and coiled-coil domain-containing protein 2 [K21348]
- mfn1b (118224564): mitofusin 1 [K21356; EC 3.6.5.-]
- 118229930: mitofusin 1 [K21356; EC 3.6.5.-]
- ulk1a (118206203): LOW QUALITY PROTEIN: serine\/threonine-protein kinase ULK1a [K21357; EC 2.7.11.1]
- ulk1b (118212902): serine\/threonine-protein kinase ULK1 isoform X1 [K21357; EC 2.7.11.1]
- cited2 (118230839): Cbp/p300-interacting transactivator 2 [K21361]
- ccz1 (118220958): vacuolar fusion protein CCZ1, animal type [K27045]

The pathway described above: Mitophagy - animal - Anguilla anguilla (European eel)
KEGG pathway aang04137
Class: Cellular Processes > Transport and catabolism

Mitochondria act as the energy powerhouse of the cell, and are essential for eukaryotic cells to grow and function normally. However, deleterious byproducts of oxidative phosphorylation process called reactive oxidative species (ROS) lead to mitochondrial dysfunction. If the damage is too excessive to be repaired, such mitochondria are selectively recognized and targeted for degradation by a specific mode of autophagy, termed mitophagy. The loss of the mitochondrial membrane potential can induce mitophagy, involving the kinase PINK1 and the E3 ligase Parkin. PINK1 serves as the sensor for the mitochondrial depolarization and recruits Parkin, followed by ubiquitin-dependent recruitment of mitophagy receptors. There are also several PINK1/Parkin-independent mitophagy pathways, in which a group of LIR-containing receptors are required in response to different stimuli. Mitophagy contributes to the maintenance of a healthy mitochondrial network and the prevention of programmed cell death.
